Inorganic Ion Transport and Metabolism in Riemerella anatipestifer ATCC 11845 DSM 15868
Subsystem of EMBL GEMs Riemerella anatipestifer ATCC 11845 DSM 15868, a genome-scale metabolic model of Riemerella anatipestifer ATCC 11845 DSM 15868. It holds 21 reactions and 9 genes.
The model file names no subsystems; reactions are grouped by the subsystem or pathway that their identifiers have in BiGG, VMH, KEGG or MetaCyc, so a group may be only a fragment of its pathway.

1. Arsenate reductase (ASR), EC 1.20.4.1
   Arsenate + 2 Reduced glutathione → Arsenite + Oxidized glutathione + H2O  (cytosol)
   Genes: RIEAN_RS01715

2. Calcium / sodium antiporter (1:1) (CAt6pp)
   Calcium [cytosol] + Sodium [periplasm] ⇌ Sodium [cytosol] + Calcium [periplasm]

3. Chloride transport out via proton antiport (2:1) (periplasm) (CLt3_2pp)
   H+ [cytosol] + 2 Chloride [periplasm] → 2 Chloride [cytosol] + H+ [periplasm]
   Genes: RIEAN_RS02275

4. Cobalt (Co+2) transport out via proton antiport (periplasm) (COBALT2t3pp)
   Co2+ [cytosol] + H+ [periplasm] → H+ [cytosol] + Co2+ [periplasm]
   Genes: RIEAN_RS09185

5. Cuprous Oxidase (Cu+1) (CU1Opp), EC 1.16.3
   4 Cu+ + 4 H+ + O2 → 4 Cu2+ + 2 H2O  (periplasm)
   Genes: RIEAN_RS09165

6. Copper transport in via permease (no H+) (CU2tpp)
   Cu2+ [periplasm] → Cu2+ [cytosol]

7. Iron (II) transport via ABC system (periplasm) (FE2abcpp)
   ATP [cytosol] + H2O [cytosol] + Fe2+ [periplasm] → ADP [cytosol] + Fe2+ [cytosol] + H+ [cytosol] + Phosphate [cytosol]
   Genes: era

8. Ferroxidase (FEROpp), EC 1.16.3.1
   4 Fe2+ + 4 H+ + O2 → 4 Fe3+ + 2 H2O  (periplasm)
   Genes: RIEAN_RS09165

9. Magnesium (Mg+2) ABC transporter (ubtake, periplasm) (MG2uabcpp), EC 3.6.3.2
   ATP [cytosol] + H2O [cytosol] + Magnesium [periplasm] → ADP [cytosol] + H+ [cytosol] + Magnesium [cytosol] + Phosphate [cytosol]
   Genes: mgtE

10. Manganese (Mn+2) transport out via proton antiport (periplasm) (MN2t3pp)
   Mn2+ [cytosol] + H+ [periplasm] → H+ [cytosol] + Mn2+ [periplasm]
   Genes: RIEAN_RS09185

11. Ammonia reversible transport (periplasm) (NH4tpp)
   Ammonium [periplasm] ⇌ Ammonium [cytosol]
   Genes: none (spontaneous)

12. Nickle (Ni+2) transport out via proton antiport (periplasm) (NI2t3pp)
   Nickel [cytosol] + H+ [periplasm] → H+ [cytosol] + Nickel [periplasm]
   Genes: RIEAN_RS09185

13. Nitrate transport in via nitrite antiport (periplasm) (NO3t7pp)
   Nitrite [cytosol] + Nitrate [periplasm] → Nitrate [cytosol] + Nitrite [periplasm]

14. O2 transport via diffusion (periplasm) (O2tpp)
   O2 [periplasm] ⇌ O2 [cytosol]
   Genes: none (spontaneous)

15. Phosphate reversible transport via symport (periplasm) (PIt2rpp)
   H+ [periplasm] + Phosphate [periplasm] ⇌ H+ [cytosol] + Phosphate [cytosol]
   Genes: RIEAN_RS02520

16. Sulfate transport in via proton symport (periplasm to cytoplasm) (SO4t2pp)
   H+ [periplasm] + Sulfate [periplasm] → H+ [cytosol] + Sulfate [cytosol]

17. Zinc (Zn+2) transport out via proton antiport (periplasm) (ZN2t3pp)
   Zinc [cytosol] + H+ [periplasm] → H+ [cytosol] + Zinc [periplasm]
   Genes: RIEAN_RS09185

18. Cadmium (Cd+2) transport out via proton antiport (periplasm) (CD2t3pp)
   Cadmium [cytosol] + H+ [periplasm] → H+ [cytosol] + Cadmium [periplasm]
   Genes: RIEAN_RS09185

19. Cadmium (+2) transport in via permease (no H+) (CD2tpp)
   Cadmium [periplasm] → Cadmium [cytosol]

20. Potassium transport in via proton symport (periplasm) (Kt2pp)
   H+ [periplasm] + Potassium [periplasm] → H+ [cytosol] + Potassium [cytosol]
   Genes: RIEAN_RS08225

21. Potassium transport out via proton antiport (periplasm) (Kt3pp)
   Potassium [cytosol] + H+ [periplasm] → H+ [cytosol] + Potassium [periplasm]
   Genes: RIEAN_RS09640